Thymidylate biosynthesis in Eggerthella lenta DSM 2243

Genome GCF_000024265.1 (Actinomycetota); 5 of 7 orthologous groups present.

- NrdD, Anaerobic ribonucleoside-triphosphate reductase (COG1328; EC 1.1.98.6): ELEN_RS11495 (WP_015761063.1, 845 aa), ELEN_RS12895 (WP_015761255.1, 775 aa), ELEN_RS13665 (WP_009306844.1, 813 aa)
  a ribonucleoside 5'-triphosphate + formate + H(+) = a 2'-deoxyribonucleoside 5'-triphosphate + CO2 + H2O
- Dcd, dCTP deaminase (COG0717; EC 3.5.4.13): ELEN_RS06230 (WP_009304624.1, 179 aa)
  dCTP + H2O + H(+) = dUTP + NH4(+)
- Dut, dUTP pyrophosphatase (dUTPase) (COG0756; EC 3.6.1.23): ELEN_RS08040 (WP_009307017.1, 149 aa)
  dUTP + H2O = dUMP + diphosphate + H(+)
- ThyX, Thymidylate synthase, FAD-dependent (COG1351; EC 2.1.1.148): ELEN_RS05610 (WP_009304741.1, 226 aa)
  dUMP + (6R)-5,10-methylene-5,6,7,8-tetrahydrofolate + NADPH + H(+) = dTMP + (6S)-5,6,7,8-tetrahydrofolate + NADP(+)
- Tmk, Thymidylate kinase (COG0125; EC 2.7.4.9): ELEN_RS05695 (WP_009304721.1, 244 aa)
  dTMP + ATP = dTDP + ADP
Not found in this genome: Dut2 (COG4508), ThyA (COG0207)
